A KEGG organism pathway
Organism: Billgrantia antri (Prokaryotes > Bacteria > other Gammaproteobacteria > Billgrantia)
The steps and any description are KEGG's general ones. This genome's genes are matched to them by orthology.

Reaction sequence 1
(1) D-Fructose 6-phosphate => D-Glucosamine 6-phosphate. L-Glutamine + D-Fructose 6-phosphate <=> L-Glutamate + D-Glucosamine 6-phosphate (R00768, EC 2.6.1.16). Catalysed by glutamine---fructose-6-phosphate transaminase (isomerizing): HNO53_07265, glmS (HNO53_09870), glmS (HNO53_21240).
(2) D-Glucosamine 6-phosphate <=> alpha-D-Glucosamine 1-phosphate. alpha-D-Glucosamine 1-phosphate <=> D-Glucosamine 6-phosphate (R02060, EC 5.4.2.10). Catalysed by phosphoglucosamine mutase: glmM (HNO53_19990).
(3) alpha-D-Glucosamine 1-phosphate => N-Acetyl-alpha-D-glucosamine 1-phosphate. Acetyl-CoA + alpha-D-Glucosamine 1-phosphate <=> CoA + N-Acetyl-alpha-D-glucosamine 1-phosphate (R05332, EC 2.3.1.157). Catalysed by bifunctional UDP-N-acetylglucosamine pyrophosphorylase / glucosamine-1-phosphate N-acetyltransferase: glmU (HNO53_21245).
(4) N-Acetyl-alpha-D-glucosamine 1-phosphate => UDP-N-acetyl-alpha-D-glucosamine. UTP + N-Acetyl-alpha-D-glucosamine 1-phosphate <=> Diphosphate + UDP-N-acetyl-alpha-D-glucosamine (R00416, EC 2.7.7.23). Catalysed by bifunctional UDP-N-acetylglucosamine pyrophosphorylase / glucosamine-1-phosphate N-acetyltransferase: glmU.
(5) UDP-N-acetyl-alpha-D-glucosamine => UDP-N-acetyl-3-(1-carboxyvinyl)-D-glucosamine. Phosphoenolpyruvate + UDP-N-acetyl-alpha-D-glucosamine <=> UDP-N-acetyl-3-(1-carboxyvinyl)-D-glucosamine + Orthophosphate (R00660, EC 2.5.1.7). Catalysed by UDP-N-acetylglucosamine 1-carboxyvinyltransferase: murA (HNO53_13825).
(6) UDP-N-acetyl-3-(1-carboxyvinyl)-D-glucosamine => UDP-N-acetylmuramate. UDP-N-acetylmuramate + NAD+ <=> UDP-N-acetyl-3-(1-carboxyvinyl)-D-glucosamine + NADH + H+ (R03191, EC 1.3.1.98). Catalysed by UDP-N-acetylmuramate dehydrogenase: murB (HNO53_08225). Alternatively: UDP-N-acetylmuramate + NADP+ <=> UDP-N-acetyl-3-(1-carboxyvinyl)-D-glucosamine + NADPH + H+ (R03192, EC 1.3.1.98). Catalysed by UDP-N-acetylmuramate dehydrogenase: murB.

Reaction sequence 2
(1) alpha-D-Glucose => alpha-D-Glucose 6-phosphate. ATP + alpha-D-Glucose <=> ADP + alpha-D-Glucose 6-phosphate (R01786, EC 2.7.1.2). Catalysed by glucokinase: glk (HNO53_16025).
(2) alpha-D-Glucose 6-phosphate <=> D-Glucose 1-phosphate. D-Glucose 1-phosphate <=> alpha-D-Glucose 6-phosphate (R00959, EC 5.4.2.2). Catalysed by phosphomannomutase / phosphoglucomutase: HNO53_02265, HNO53_09300.
(3) D-Glucose 1-phosphate <=> UDP-glucose. UTP + D-Glucose 1-phosphate <=> Diphosphate + UDP-glucose (R00289, EC 2.7.7.9). Catalysed by UTP--glucose-1-phosphate uridylyltransferase: galU (HNO53_10110).

Reaction sequence 3
(1) D-Fructose 6-phosphate <=> D-Mannose 6-phosphate. D-Mannose 6-phosphate <=> D-Fructose 6-phosphate (R00772, EC 5.3.1.8). Catalysed by mannose-1-phosphate guanylyltransferase / mannose-6-phosphate isomerase: HNO53_09295.
(2) D-Mannose 6-phosphate <=> D-Mannose 1-phosphate (R01818, EC 5.4.2.8). Catalysed by phosphomannomutase / phosphoglucomutase: HNO53_02265, HNO53_09300.
(3) D-Mannose 1-phosphate <=> GDP-mannose. GTP + D-Mannose 1-phosphate <=> Diphosphate + GDP-mannose (R00885, EC 2.7.7.13). Catalysed by mannose-1-phosphate guanylyltransferase / mannose-6-phosphate isomerase: HNO53_09295.

Reaction sequence 4
(1) UDP-glucose => UDP-glucuronate. UDP-glucose + H2O + 2 NAD+ <=> UDP-glucuronate + 2 NADH + 2 H+ (R00286, EC 1.1.1.22). Catalysed by UDPglucose 6-dehydrogenase: HNO53_09290, HNO53_10115, HNO53_15190.
(2) UDP-glucuronate <=> UDP-D-galacturonate (R01385, EC 5.1.3.6). Catalysed by UDP-glucuronate 4-epimerase: HNO53_09270.

Reaction sequence 5 (genes listed for only part of it)
(1) 1,6-Anhydro-N-acetyl-beta-muramate => N-Acetylmuramic acid 6-phosphate. ATP + 1,6-Anhydro-N-acetyl-beta-muramate + H2O <=> ADP + N-Acetylmuramic acid 6-phosphate (R12755, EC 2.7.1.170). Catalysed by anhydro-N-acetylmuramic acid kinase: HNO53_19820.
(2) N-Acetylmuramic acid 6-phosphate => N-Acetylmuramate. N-Acetylmuramic acid 6-phosphate + H2O <=> N-Acetylmuramate + Orthophosphate (R11785, EC 3.1.3.105). Catalysed by N-acetyl-D-muramate 6-phosphate phosphatase: HNO53_10100.
(3) N-Acetylmuramate => N-Acetylmuramic acid alpha-1-phosphate. Reaction R11024. No gene is listed for this step.
(4) N-Acetylmuramic acid alpha-1-phosphate => UDP-N-acetylmuramate. N-Acetylmuramic acid alpha-1-phosphate + UTP <=> UDP-N-acetylmuramate + Diphosphate (R11025, EC 2.7.7.99). Catalysed by N-acetyl-alpha-D-muramate 1-phosphate uridylyltransferase: HNO53_04810.

Further reactions
  N-Acetyl-D-glucosamine 6-phosphate => D-Glucosamine 6-phosphate. N-Acetyl-D-glucosamine 6-phosphate + H2O <=> D-Glucosamine 6-phosphate + Acetate (R02059, EC 3.5.1.25). Catalysed by N-acetylglucosamine-6-phosphate deacetylase: nagA (HNO53_07260).
  N-Acetyl-D-glucosamine => N-Acetyl-D-glucosamine 6-phosphate. Protein N(pi)-phospho-L-histidine + N-Acetyl-D-glucosamine <=> Protein histidine + N-Acetyl-D-glucosamine 6-phosphate (R05199, EC 2.7.1.193). Catalysed by N-acetylglucosamine PTS system EIICBA or EIICB component: HNO53_07275.
  Chitobiose => N-Acetyl-D-glucosamine. Chitobiose + H2O <=> 2 N-Acetyl-D-glucosamine (R00022, EC 3.2.1.52). Catalysed by beta-N-acetylhexosaminidase: nagZ (HNO53_11350).
  alpha-D-Glucose 6-phosphate <=> beta-D-Fructose 6-phosphate (R02740, EC 5.3.1.9). Catalysed by glucose-6-phosphate isomerase: pgi (HNO53_15380), pgi (HNO53_20150).
  alpha-D-Glucose 6-phosphate <=> D-Fructose 6-phosphate (R13199, EC 5.3.1.9). Catalysed by glucose-6-phosphate isomerase: pgi.
  1,4-beta-D-Xylan => D-Xylose. D-Xylose + 1,4-beta-D-Xylan <=> 1,4-beta-D-Xylan + H2O (R01433, EC 3.2.1.37). Catalysed by xylan 1,4-beta-xylosidase: HNO53_06545.
  D-Fructose => D-Fructose 6-phosphate. ATP + D-Fructose <=> ADP + D-Fructose 6-phosphate (R00760, EC 2.7.1.4). Catalysed by fructokinase: HNO53_16040.

Compounds on the reference map, across all species
UDP-glucose; D-Glucose; UDP-N-acetyl-alpha-D-glucosamine; UDP-alpha-D-galactose; D-Fructose 6-phosphate; D-Fructose; GDP-mannose; D-Glucose 1-phosphate; CMP-N-acetylneuraminate; N-Acetyl-D-glucosamine; D-Mannose; UDP-glucuronate; D-Xylose; UDP-D-xylose; D-Glucuronate; UDP-N-acetyl-D-galactosamine; D-Arabinose; L-Arabinose; alpha-D-Glucose; N-Acetylneuraminate; D-Mannose 6-phosphate; GDP-L-fucose; D-Glucosamine; D-Galacturonate; D-Glucosamine 6-phosphate; N-Acetyl-D-glucosamine 6-phosphate; GDP-glucose; alpha-D-Galactose 1-phosphate; Chitin; ADP-glucose; CDP-glucose; UDP-D-galacturonate; D-Mannose 1-phosphate; N-Acetyl-D-mannosamine; alpha-D-Glucose 6-phosphate; Pectin; Chitosan; UDP-L-arabinose; GDP-D-mannuronate; alpha-D-Galactose; Ferricytochrome b5; Ferrocytochrome b5; L-Fucose; UDP-N-acetylmuramate; N-Acetyl-D-galactosamine; UDP-N-acetyl-D-mannosamine; CDP-4-dehydro-6-deoxy-D-glucose; GDP-4-dehydro-6-deoxy-D-mannose; UDP-apiose; Chitobiose; CDP-abequose; UDP-L-rhamnose; GDP-L-galactose; 1,4-beta-D-Xylan; Arabinan; N-Acetylmuramate; GDP-6-deoxy-D-talose; L-Fucose 1-phosphate; GDP-6-deoxy-D-mannose; N-Glycoloyl-neuraminate; CDP-3,6-dideoxy-D-glucose; CDP-3,6-dideoxy-D-mannose; CMP-N-glycoloylneuraminate; UDP-alpha-D-galactofuranose; beta-L-Arabinose 1-phosphate; 1-Phospho-alpha-D-galacturonate; UDP-4-dehydro-6-deoxy-D-glucose; N-Acetyl-D-mannosamine 6-phosphate; CDP-4-dehydro-3,6-dideoxy-D-glucose; N-Acetyl-alpha-D-glucosamine 1-phosphate; UDP-N-acetyl-2-amino-2-deoxy-D-glucuronate; UDP-2-acetamido-4-dehydro-2,6-dideoxyglucose; UDP-2-acetamido-4-amino-2,4,6-trideoxy-alpha-D-glucose; UDP-N-acetyl-3-(1-carboxyvinyl)-D-glucosamine; D-Glucuronate 1-phosphate; D-Glucosaminide; alpha-D-Glucosamine 1-phosphate; UDP-N-acetyl-D-mannosaminouronate; N-Acetylneuraminate 9-phosphate; D-Galactosamine 6-phosphate; UDP-6-sulfoquinovose; UDP-N-acetyl-D-galactosaminuronic acid; GDP-L-gulose; UDP-L-Ara4N; UDP-L-Ara4FN; UDP-L-Ara4O; Undecaprenyl phosphate alpha-L-Ara4FN; Undecaprenyl phosphate alpha-L-Ara4N; alpha-D-Arabinopyranose 1-phosphate; N-Acetylmuramic acid 6-phosphate; GDP-D-arabinopyranose; CDP-4-dehydro-3,6-dideoxy-D-glucose epimer; CDP-ascarylose; UDP-4-keto-rhamnose; N-Acetyl-alpha-D-galactosamine 1-phosphate; UDP-L-arabinofuranose; UDP-2,3-diacetamido-2,3-dideoxy-alpha-D-glucuronate; UDP-2,3-diacetamido-2,3-dideoxy-alpha-D-mannuronate; 1,6-Anhydro-N-acetyl-beta-muramate; UDP-2-acetamido-2,6-dideoxy-beta-L-arabino-hexos-4-ulose; UDP-4-amino-4,6-dideoxy-N-acetyl-beta-L-altrosamine; UDP-2,4-bis(acetamido)-2,4,6-trideoxy-beta-L-altropyranose; 2,4-Bis(acetamido)-2,4,6-trideoxy-beta-L-altropyranose; Pseudaminic acid; CMP-pseudaminic acid; UDP-N,N'-diacetylbacillosamine; UDP-2-acetamido-3-amino-2,3-dideoxy-alpha-D-glucuronate; UDP-2-acetamido-2-deoxy-alpha-D-ribo-hex-3-uluronate; N,N'-Diacetyllegionaminate; CMP-N,N'-diacetyllegionaminate; 2,4-Diacetamido-2,4,6-trideoxy-D-mannopyranose; GDP-4-amino-4,6-dideoxy-alpha-D-mannose; GDP-4-acetamido-4,6-dideoxy-alpha-D-mannose; 3-Deoxy-D-glycero-D-galacto-non-2-ulopyranosonate; N-Acetylmuramic acid alpha-1-phosphate; 3-Deoxy-D-glycero-D-galacto-non-2-ulopyranosonate 9-phosphate; CMP-3-deoxy-D-glycero-D-galacto-non-2-ulopyranosonate; alpha-D-Galactosamine 1-phosphate

The pathway described above: Amino sugar and nucleotide sugar metabolism - Billgrantia antri
KEGG pathway hsv00520
Class: Metabolism > Carbohydrate metabolism

Modules complete in this genome
  UDP-Glc biosynthesis, Glc => UDP-Glc (M00549)
  UDP-GlcNAc biosynthesis, prokaryotes, Fru-6P => UDP-GlcNAc (M00909)
  UDP-MurNAc biosynthesis, Fru-6P => UDP-MurNAc (M00995)
  UDP-GlcA/GalA biosynthesis, UDP-Glc => UDP-GlcA => UDP-GalA (M00999)
  GDP-Man biosynthesis, Fru-6P => GDP-Man (M01000)

Related pathways
  Glycolysis / Gluconeogenesis; Pentose and glucuronate interconversions; Fructose and mannose metabolism; Galactose metabolism; Ascorbate and aldarate metabolism; Starch and sucrose metabolism; Lipopolysaccharide biosynthesis; Peptidoglycan biosynthesis
